L-serine biosynthesis in Aspergillus bombycis

Class: Amino-acid biosynthesis. Proteins placed by automatic annotation (unreviewed entries).

Sub-pathway: L-serine from 3-phospho-D-glycerate
Step 1 of 3: phosphoglycerate dehydrogenase (EC 1.1.1.95); 2-oxoglutarate reductase (EC 1.1.1.399). Genes: ABOM_008254 (A0A1F7ZSQ0)
  (2R)-3-phosphoglycerate + NAD(+) = 3-phosphooxypyruvate + NADH + H(+) [RHEA:12641]
  (R)-2-hydroxyglutarate + NAD(+) = 2-oxoglutarate + NADH + H(+) [RHEA:49612]
Step 2 of 3: phosphoserine transaminase (EC 2.6.1.52). Genes: ABOM_000132 (A0A1F8AHJ0)
  O-phospho-L-serine + 2-oxoglutarate = 3-phosphooxypyruvate + L-glutamate [RHEA:14329]
  4-(phosphooxy)-L-threonine + 2-oxoglutarate = (R)-3-hydroxy-2-oxo-4-phosphooxybutanoate + L-glutamate [RHEA:16573]

Not placed at a step:
Other members. Genes: ABOM_004779 (A0A1F8A4M3)
